# Nitrogen metabolism - Dryobates pubescens (Downy woodpecker)
KEGG pathway dpub00910
Organism: Dryobates pubescens (Downy woodpecker) (Eukaryotes > Animals > Birds > other Telluraves)
Genes are placed on KEGG's reference pathway by orthology. The organism may not use every step.
Class: Metabolism > Energy metabolism

The biological process of the nitrogen cycle is a complex interplay among different microorganisms catalyzing different reactions, where nitrogen is found in various oxidation states ranging from +5 in nitrate to -3 in ammonia. The core nitrogen cycle involves four reduction pathways and two oxidation pathways. Nitrogen fixation is the process of reducing atmospheric molecular nitrogen to ammonia, a biologically useful reduced form incorporated into amino acids and other vital compounds. The ability of fixing atmospheric nitrogen by the nitrogenase enzyme complex is present in restricted prokaryotes (diazotrophs). The other reduction pathways are assimilatory nitrate reduction and dissimilatory nitrate reduction both for conversion to ammonia, and denitrification. Denitrification is a respiration in which nitrate or nitrite is reduced as a terminal electron acceptor under low oxygen or anoxic conditions, producing gaseous nitrogen compounds (N2, NO and N2O) to the atmosphere. The two oxidation pathways are nitrification and anaerobic ammonium oxidation (anammox). Nitrification is the oxidation of ammonia (NH3) with oxygen into nitrite followed by the oxidation of nitrite into nitrate. The first step is performed by ammonia-oxidizing microorganisms (e.g., Nitrosomonas and Nitrosococcus) and the second step by nitrite-oxidizing microorganisms (e.g., Nitrobacter). Anammox is a biochemical process of oxidizing ammonium (NH4+) into dinitrogen gas (N2) using nitrite as an electron acceptor. It occurs in the anammoxosome, a membrane bound compartment inside the cytoplasm, of anammox bacteria (e.g., Planctomycetes).

Reactions:
Ammonia => Carbamoyl phosphate. 2 ATP + Ammonia + CO2 + H2O <=> 2 ADP + Orthophosphate + Carbamoyl phosphate (R00149, EC 6.3.4.16). Catalysed by carbamoyl-phosphate synthase (ammonia): CPS1 (104299635).
Ammonia => L-Glutamine. ATP + L-Glutamate + Ammonia <=> ADP + Orthophosphate + L-Glutamine (R00253, EC 6.3.1.2). Catalysed by glutamine synthetase: 104296982, GLUL (104301531).
L-Glutamate <=> Ammonia. L-Glutamate + NAD+ + H2O <=> 2-Oxoglutarate + Ammonia + NADH + H+ (R00243, EC 1.4.1.3). Catalysed by glutamate dehydrogenase (NAD(P)+): GLUD1 (104301337), 104303989.
L-Glutamate <=> Ammonia. L-Glutamate + NADP+ + H2O <=> 2-Oxoglutarate + Ammonia + NADPH + H+ (R00248, EC 1.4.1.3). Catalysed by glutamate dehydrogenase (NAD(P)+): GLUD1, 104303989.
CO2 => HCO3-. HCO3- + H+ <=> CO2 + H2O (R10092, EC 4.2.1.1). Catalysed by carbonic anhydrase: CA12 (104297438), CA9 (104298232), CA7 (104300809), CA8 (104303514), CA5A (104303842), CA6 (104305928), 104309047, 104309196, 104309197, 104309207; carbonic anhydrase 2: CA2 (104309198); carbonic anhydrase 4: 104307788.
